AMP biosynthesis via de novo pathway in Gopherus evgoodei

Class: Purine metabolism. Proteins placed by automatic annotation (unreviewed entries).

Sub-pathway: AMP from IMP
Step 1 of 2: adenylosuccinate synthase (EC 6.3.4.4). Genes: ADSS1 (A0A8C4VM83), ADSS2 (A0A8C4Y1I6)
  IMP + L-aspartate + GTP = N(6)-(1,2-dicarboxyethyl)-AMP + GDP + phosphate + 2 H(+) [RHEA:15753]
Step 2 of 2: adenylosuccinate lyase (EC 4.3.2.2). Genes: ADSL (A0A8C4VK67)
  N(6)-(1,2-dicarboxyethyl)-AMP = fumarate + AMP [RHEA:16853]
  (2S)-2-[5-amino-1-(5-phospho-beta-D-ribosyl)imidazole-4-carboxamido]succinate = 5-amino-1-(5-phospho-beta-D-ribosyl)imidazole-4-carboxamide + fumarate [RHEA:23920]
Step 2 of 2: adenylosuccinate lyase (EC 4.3.2.2). Genes: ADSL (A0A8C4VHV1)
  (2S)-2-[5-amino-1-(5-phospho-beta-D-ribosyl)imidazole-4-carboxamido]succinate = 5-amino-1-(5-phospho-beta-D-ribosyl)imidazole-4-carboxamide + fumarate [RHEA:23920]
  N(6)-(1,2-dicarboxyethyl)-AMP = fumarate + AMP [RHEA:16853]
